Transport, Outer Membrane in Pseudomonas nicosulfuronedens
Subsystem of Pseudomonas nicosulfuronedens S14 (Dengtongchu/Genome-metabolic-model), a genome-scale metabolic model of Pseudomonas nicosulfuronedens. It holds 119 reactions and 32 genes.
The model file names no subsystems; reactions are grouped by the subsystem or pathway that their identifiers have in BiGG, VMH, KEGG or MetaCyc, so a group may be only a fragment of its pathway.

reaction | equation | compartment | EC | gene rule | PMID
2-oxobutanoate transport via diffusion (extracellular to periplasm) | 2-Oxobutanoate [extracellular space] <=> 2-Oxobutanoate [periplasm] | several | - | NODE_16_length_80925_cov_41_382373_74 or NODE_1_length_875225_cov_42_562440_496 | -
3-methylbutanoic acid transport via diffusion (extracellular to periplasm) | 3-Methylbutanoic acid [extracellular space] <=> 3-Methylbutanoic acid [periplasm] | several | - | NODE_16_length_80925_cov_41_382373_74 or NODE_1_length_875225_cov_42_562440_496 | -
Protocatechuate outher membrane transport | 3,4-Dihydroxybenzoate [extracellular space] <=> 3,4-Dihydroxybenzoate [periplasm] | several | - | NODE_3_length_709285_cov_42_703173_94 | -
4-hydroxybenzaldehyde transport via diffusion (extracellular to periplasm) | 4-Hydroxybenzaldehyde [extracellular space] <=> 4-Hydroxybenzaldehyde [periplasm] | several | - | NODE_16_length_80925_cov_41_382373_74 or NODE_1_length_875225_cov_42_562440_496 | -
4-Hydroxybenzoate transport (extracellular) | 4-Hydroxybenzoate [extracellular space] <=> 4-Hydroxybenzoate [periplasm] | several | - | NODE_16_length_80925_cov_41_382373_74 or NODE_1_length_875225_cov_42_562440_496 | -
6 acetylthiohexanoic acid transport via diffusion  extracellular to periplasm | 6 acetylthiohexanoic acid [extracellular space] => 6 acetylthiohexanoic acid [periplasm] | several | - | NODE_1_length_875225_cov_42_562440_631 | -
Adenosine transport via diffusion (extracellular to periplasm) | Adenosine [extracellular space] <=> Adenosine [periplasm] | several | - | NODE_2_length_738414_cov_42_341736_351 | -
L Alaninylhistidine transport via diffusion  extracellular to periplasm | L alaninylhistidine [extracellular space] <=> L alaninylhistidine [periplasm] | several | - | NODE_1_length_875225_cov_42_562440_84 | -
L Alaninylleucine transport via diffusion  extracellular to periplasm | L alaninylleucine [extracellular space] <=> L alaninylleucine [periplasm] | several | - | NODE_1_length_875225_cov_42_562440_84 | -
L Alaninylthreonine transport via diffusion  extracellular to periplasm | L alaninylthreonine [extracellular space] <=> L alaninylthreonine [periplasm] | several | - | NODE_1_length_875225_cov_42_562440_84 | -
L Alaninyltryptophan transport via diffusion  extracellular to periplasm | L alaninyltryptophan [extracellular space] <=> L alaninyltryptophan [periplasm] | several | - | NODE_1_length_875225_cov_42_562440_84 | -
Arsenate transporter (extracellular to periplasm) | Arsenate [extracellular space] <=> Arsenate [periplasm] | several | - | NODE_16_length_80925_cov_41_382373_74 or NODE_1_length_875225_cov_42_562440_496 | -
Beta alanyl L alanine transport via diffusion  extracellular to periplasm | Beta alanylL alanine [extracellular space] <=> Beta alanylL alanine [periplasm] | several | - | NODE_1_length_875225_cov_42_562440_84 | -
Beta alanyl beta alanine transport via diffusion  extracellular to periplasm | Beta alanyl beta alanine [extracellular space] <=> Beta alanyl beta alanine [periplasm] | several | - | NODE_1_length_875225_cov_42_562440_84 | -
Beta alanyl L glycine transport via diffusion  extracellular to periplasm | Beta alanylL glycine [extracellular space] <=> Beta alanylL glycine [periplasm] | several | - | NODE_1_length_875225_cov_42_562440_84 | -
L Histidinylglycine transport via diffusion  extracellular to periplasm | Beta alanylL leucine [extracellular space] <=> Beta alanylL leucine [periplasm] | several | - | NODE_1_length_875225_cov_42_562440_84 | -
Beta Alaninamide transport via diffusion  extracellular to periplasm | Beta Alaninamide [extracellular space] <=> Beta Alaninamide [periplasm] | several | - | NODE_1_length_875225_cov_42_562440_84 | -
Butanol transport via diffusion (extracellular to periplasm) | Butanol [extracellular space] <=> Butanol [periplasm] | several | - | NODE_16_length_80925_cov_41_382373_74 or NODE_1_length_875225_cov_42_562440_496 | -
Benzyl alcohol transport via diffusion (extraorganism to periplasm) | Benzyl alcohol [periplasm] <=> Benzyl alcohol [extracellular space] | several | - | NODE_16_length_80925_cov_41_382373_74 or NODE_1_length_875225_cov_42_562440_496 | -
Benzaldehyde transport via diffusion (Extra-organism to periplasm) | Benzaldehyde [periplasm] <=> Benzaldehyde [extracellular space] | several | - | NODE_16_length_80925_cov_41_382373_74 or NODE_1_length_875225_cov_42_562440_496 | -
Benzoate transport via diffusion (extracellular to periplasm) | Benzoate [extracellular space] <=> Benzoate [periplasm] | several | - | NODE_16_length_80925_cov_41_382373_74 or NODE_1_length_875225_cov_42_562440_496 | -
L Carnosine transport via diffusion  extracellular to periplasm | L-Carnosine [extracellular space] <=> L-Carnosine [periplasm] | several | - | NODE_1_length_875225_cov_42_562440_84 | -
Chloramphenicol transport via TolC system | Chloramphenicol [periplasm] + H+ [periplasm] => Chloramphenicol [extracellular space] + H+ [cytosol] | several | - | (NODE_1_length_875225_cov_42_562440_129 and NODE_1_length_875225_cov_42_562440_130 and NODE_1_length_875225_cov_42_562440_131) or (NODE_2_length_738414_cov_42_341736_140 and NODE_2_length_738414_cov_42_341736_141 and NODE_2_length_738414_cov_42_341736_142) or (NODE_3_length_709285_cov_42_703173_402 and NODE_4_length_586607_cov_42_502454_435 and NODE_4_length_586607_cov_42_502454_436) | -
Cromate transport via diffusion (extracellular to periplasm) | Chromate [extracellular space] <=> Chromate [periplasm] | several | - | NODE_16_length_80925_cov_41_382373_74 or NODE_1_length_875225_cov_42_562440_496 | -
Cupper transport via ton system  extracellular | Copper [extracellular space] + H+ [periplasm] => Copper [periplasm] + H+ [cytosol] | several | - | NODE_6_length_421835_cov_42_250197_169 and NODE_6_length_421835_cov_42_250197_170 and NODE_6_length_421835_cov_42_250197_373 | -
Fatty acid (dodecanoate) transport via facilitated irreversible diffusion (extracellular to periplasm) | Dodecanoate (n-C12:0) [extracellular space] => Dodecanoate (n-C12:0) [periplasm] | several | - | NODE_1_length_875225_cov_42_562440_631 or NODE_5_length_437881_cov_41_577754_138 | -
D lysine transport via diffusion  extracellular to periplasm | D-Lysine [extracellular space] <=> D-Lysine [periplasm] | several | - | NODE_6_length_421835_cov_42_250197_182 | -
Dimethyl sulfone transport via diffusion  extracellular to periplasm | Dimethyl sulfone [extracellular space] <=> Dimethyl sulfone [periplasm] | several | - | NODE_3_length_709285_cov_42_703173_122 | -
Doxorubicin transport via TolC system | Doxorubicin [periplasm] + H+ [periplasm] => Doxorubicin [extracellular space] + H+ [cytosol] | several | - | NODE_3_length_709285_cov_42_703173_402 and NODE_4_length_586607_cov_42_502454_435 and NODE_4_length_586607_cov_42_502454_436 | -
Ferric-dicitrate transport via ton system (extracellular) | Fe(III)dicitrate [extracellular space] + H+ [periplasm] => Fe(III)dicitrate [periplasm] + H+ [cytosol] | several | - | (NODE_1_length_875225_cov_42_562440_420 and NODE_6_length_421835_cov_42_250197_169 and NODE_6_length_421835_cov_42_250197_170) or (NODE_1_length_875225_cov_42_562440_431 and NODE_6_length_421835_cov_42_250197_169 and NODE_6_length_421835_cov_42_250197_170) or (NODE_2_length_738414_cov_42_341736_298 and NODE_2_length_738414_cov_42_341736_338 and NODE_6_length_421835_cov_42_250197_170) or (NODE_6_length_421835_cov_42_250197_126 and NODE_6_length_421835_cov_42_250197_169 and NODE_6_length_421835_cov_42_250197_170) or (NODE_1_length_875225_cov_42_562440_431 and NODE_2_length_738414_cov_42_341736_298 and NODE_2_length_738414_cov_42_341736_338 and NODE_6_length_421835_cov_42_250197_170) | -
Fe-enterobactin transport via ton system (extracellular) | Fe-enterobactin [extracellular space] + H+ [periplasm] => Fe-enterobactin [periplasm] + H+ [cytosol] | several | - | (NODE_6_length_421835_cov_42_250197_169 and NODE_6_length_421835_cov_42_250197_170) or (NODE_18_length_44832_cov_43_303478_12 and NODE_6_length_421835_cov_42_250197_169 and NODE_6_length_421835_cov_42_250197_170) or (NODE_18_length_44832_cov_43_303478_12 and NODE_2_length_738414_cov_42_341736_298 and NODE_2_length_738414_cov_42_341736_338 and NODE_6_length_421835_cov_42_250197_170) | -
Ferroxamine transport via ton system (extracellular) | Generic ferrioxamine-Fe-III [extracellular space] + H+ [periplasm] => Generic ferrioxamine-Fe-III [periplasm] + H+ [cytosol] | several | - | (NODE_6_length_421835_cov_42_250197_169 and NODE_6_length_421835_cov_42_250197_170) or (NODE_2_length_738414_cov_42_341736_298 and NODE_2_length_738414_cov_42_341736_338 and NODE_6_length_421835_cov_42_250197_170) or (NODE_4_length_586607_cov_42_502454_111 and NODE_6_length_421835_cov_42_250197_169 and NODE_6_length_421835_cov_42_250197_170) or (NODE_2_length_738414_cov_42_341736_298 and NODE_2_length_738414_cov_42_341736_338 and NODE_2_length_738414_cov_42_341736_359 and NODE_6_length_421835_cov_42_250197_170) | -
Fusidic acid transport via TolC system | Fusidic acid [periplasm] + H+ [periplasm] => Fusidic acid [extracellular space] + H+ [cytosol] | several | - | NODE_3_length_709285_cov_42_703173_402 and NODE_4_length_586607_cov_42_502454_435 and NODE_4_length_586607_cov_42_502454_436 | -
L Glycinylglutamine transport via diffusion  extracellular to periplasm | L glycinylglutamine [extracellular space] <=> L glycinylglutamine [periplasm] | several | - | NODE_1_length_875225_cov_42_562440_84 | -
L Histidinylglycine transport via diffusion  extracellular to periplasm | L glycinylglutamate [extracellular space] <=> L glycinylglutamate [periplasm] | several | - | NODE_1_length_875225_cov_42_562440_84 | -
L Glycinylglycine transport via diffusion  extracellular to periplasm | Glycylglycine [extracellular space] <=> Glycylglycine [periplasm] | several | - | NODE_1_length_875225_cov_42_562440_84 | -
L Glycinylmethionine transport via diffusion  extracellular to periplasm | L Glycinylmethionine [extracellular space] <=> L Glycinylmethionine [periplasm] | several | - | NODE_1_length_875225_cov_42_562440_84 | -
L GlyPhe transport via diffusion  extracellular to periplasm | Glycylphenylalanine [extracellular space] <=> Glycylphenylalanine [periplasm] | several | - | NODE_1_length_875225_cov_42_562440_84 | -
L Glycinylserine transport via diffusion  extracellular to periplasm | L glycinylserine [extracellular space] <=> L glycinylserine [periplasm] | several | - | NODE_1_length_875225_cov_42_562440_84 | -
Guanine transport via diffusion (extracellular to periplasm) | Guanine [extracellular space] <=> Guanine [periplasm] | several | - | NODE_16_length_80925_cov_41_382373_74 or NODE_1_length_875225_cov_42_562440_496 or NODE_2_length_738414_cov_42_341736_351 | -
Hexadecanoate transport via facilitated irreversible diffusion (extracellular to periplasm) | Hexadecanoate (n-C16:0) [extracellular space] => Hexadecanoate (n-C16:0) [periplasm] | several | - | NODE_1_length_875225_cov_42_562440_631 or NODE_5_length_437881_cov_41_577754_138 | -
Hexadecenoate transport via facilitated irreversible diffusion (extracellular to periplasm) | Hexadecenoate (n-C16:1) [extracellular space] => Hexadecenoate (n-C16:1) [periplasm] | several | - | NODE_1_length_875225_cov_42_562440_631 or NODE_5_length_437881_cov_41_577754_138 | -
L Histidinylglycine transport via diffusion  extracellular to periplasm | L histidinylglycine [extracellular space] <=> L histidinylglycine [periplasm] | several | - | NODE_1_length_875225_cov_42_562440_84 | -
L Histidinylhistidine transport via diffusion  extracellular to periplasm | L histidinylhistidine [extracellular space] <=> L histidinylhistidine [periplasm] | several | - | NODE_1_length_875225_cov_42_562440_84 | -
Heptanoate transport via diffusion  extracellular to periplasm | Heptanoate [extracellular space] => Heptanoate [periplasm] | several | - | NODE_1_length_875225_cov_42_562440_631 | -
Isobutyrate transport via diffusion (extracellular to periplasm) | Isobutyrate [extracellular space] <=> Isobutyrate [periplasm] | several | - | NODE_16_length_80925_cov_41_382373_74 or NODE_1_length_875225_cov_42_562440_496 | -
Inosine transport via diffusion (extracellular to periplasm) | Inosine [extracellular space] <=> Inosine [periplasm] | several | - | NODE_2_length_738414_cov_42_341736_351 | -
L-cysteate transport via ABC system  (extracellular to periplasm) | L-Cysteate [extracellular space] <=> L-Cysteate [periplasm] | several | - | NODE_16_length_80925_cov_41_382373_74 or NODE_1_length_875225_cov_42_562440_496 | -
Leucylleucine transport via diffusion  extracellular to periplasm | Leucylleucine [extracellular space] <=> Leucylleucine [periplasm] | several | - | NODE_1_length_875225_cov_42_562440_84 | -
Linoleic acid  n C182  transport periplasm | Linoleic acid (all cis C18:2) n-6 [extracellular space] => Linoleic acid (all cis C18:2) n-6 [periplasm] | several | - | NODE_1_length_875225_cov_42_562440_631 | -
Nonanoate transport via diffusion  extracellular to periplasm | Nonanoate [extracellular space] => Nonanoate [periplasm] | several | - | NODE_1_length_875225_cov_42_562440_631 | -
Octadecanoate transport via facilitated irreversible diffusion (extracellular to periplasm) | Octadecanoate (n-C18:0) [extracellular space] => Octadecanoate (n-C18:0) [periplasm] | several | - | NODE_1_length_875225_cov_42_562440_631 or NODE_5_length_437881_cov_41_577754_138 | -
Octadecenoate (n-C18:1) transport via facilitated irreversible diffusion (extracellular to periplasm) | Octadecenoate (n-C18:1) [extracellular space] => Octadecenoate (n-C18:1) [periplasm] | several | - | NODE_1_length_875225_cov_42_562440_631 or NODE_5_length_437881_cov_41_577754_138 | -
Oxalate:Formate antiporter (extracellular to periplasm) | Oxalate [extracellular space] <=> Oxalate [periplasm] | several | - | NODE_16_length_80925_cov_41_382373_74 or NODE_1_length_875225_cov_42_562440_496 | -
Pentasulfonate transport via diffusion  extracellular to periplasm | Pentanesulfonate [extracellular space] <=> Pentanesulfonate [periplasm] | several | - | NODE_3_length_709285_cov_42_703173_122 | -
1  Phenyldecanoic acid transport via diffusion  extracellular to periplasm | 10 Phenyldecanoic acid [extracellular space] => 10 Phenyldecanoic acid [periplasm] | several | - | NODE_1_length_875225_cov_42_562440_631 | -
7 Phenylheptanoic acid transport via diffusion  extracellular to periplasm | 7 Phenylheptanoic acid [extracellular space] => 7 Phenylheptanoic acid [periplasm] | several | - | NODE_1_length_875225_cov_42_562440_631 | -
6 Phenylhexanoic transport via diffusion  extracellular to periplasm | 6 Phenylhexanoic acid [extracellular space] => 6 Phenylhexanoic acid [periplasm] | several | - | NODE_1_length_875225_cov_42_562440_631 | -
Heme ton dependend transport system  extracellular to periplasm | H+ [periplasm] + Protoheme [extracellular space] => H+ [cytosol] + Protoheme [periplasm] | several | - | NODE_5_length_437881_cov_41_577754_270 and NODE_6_length_421835_cov_42_250197_169 and NODE_6_length_421835_cov_42_250197_170 | -
9 Phenylnonanoic acid transport via diffusion  extracellular to periplasm | 9 Phenylnonanoic acid [extracellular space] => 9 Phenylnonanoic acid [periplasm] | several | - | NODE_1_length_875225_cov_42_562440_631 | -
8 Phenyloctanoic acid transport via diffusion  extracellular to periplasm | 8 Phenyloctanoic acid [extracellular space] => 8 Phenyloctanoic acid [periplasm] | several | - | NODE_1_length_875225_cov_42_562440_631 | -
5 Phenylvaleric acid transport via diffusion  extracellular to periplasm | 5 phenylvaleric acid [extracellular space] => 5 phenylvaleric acid [periplasm] | several | - | NODE_1_length_875225_cov_42_562440_631 | -
Diphosphate transporter  periplasm | Diphosphate [extracellular space] <=> Diphosphate [periplasm] | several | - | NODE_6_length_421835_cov_42_250197_242 | -
Propanol transport via diffusion (extracellular to periplasm) | 1-Propanol [extracellular space] <=> 1-Propanol [periplasm] | several | - | NODE_16_length_80925_cov_41_382373_74 or NODE_1_length_875225_cov_42_562440_496 | -
Pentanoate transport via diffusion (extracellular to periplasm) | Pentanoate [extracellular space] <=> Pentanoate [periplasm] | several | - | NODE_16_length_80925_cov_41_382373_74 or NODE_1_length_875225_cov_42_562440_496 | -
6E  Octadec 6 enoic acid transport via facilitated irreversible diffusion  extracellular to periplasm | Petroselaidic acid [extracellular space] => Petroselaidic acid [periplasm] | several | - | NODE_1_length_875225_cov_42_562440_631 | -
Salmochelin S4 Fe III transport via ton system extracellular | H+ [periplasm] + Salmochelin-S4-Fe-III [extracellular space] => H+ [cytosol] + Salmochelin-S4-Fe-III [periplasm] | several | - | (NODE_2_length_738414_cov_42_341736_298 and NODE_2_length_738414_cov_42_341736_338 and NODE_6_length_421835_cov_42_250197_170) or (NODE_18_length_44832_cov_43_303478_12 and NODE_2_length_738414_cov_42_341736_298 and NODE_2_length_738414_cov_42_341736_338 and NODE_6_length_421835_cov_42_250197_170) or (NODE_1_length_875225_cov_42_562440_420 and NODE_2_length_738414_cov_42_341736_298 and NODE_2_length_738414_cov_42_341736_338 and NODE_6_length_421835_cov_42_250197_170) | -
Siroheme ton dependend transport system  extracellular to periplasm | H+ [periplasm] + Siroheme [extracellular space] => H+ [cytosol] + Siroheme [periplasm] | several | - | NODE_5_length_437881_cov_41_577754_270 and NODE_6_length_421835_cov_42_250197_169 and NODE_6_length_421835_cov_42_250197_170 | -
Toluene  outer membrane porin transport | Toluene [extracellular space] <=> Toluene [periplasm] | several | - | NODE_16_length_80925_cov_41_382373_74 or NODE_1_length_875225_cov_42_562440_496 | -
Tetradecanoate transport via facilitated irreversible diffusion (extracellular to periplasm) | Tetradecanoate (n-C14:0) [extracellular space] => Tetradecanoate (n-C14:0) [periplasm] | several | - | NODE_1_length_875225_cov_42_562440_631 or NODE_5_length_437881_cov_41_577754_138 | -
Tetradecenoate transport via facilitated irreversible diffusion (extracellular to periplasm) | Tetradecenoate (n-C14:1) [extracellular space] => Tetradecenoate (n-C14:1) [periplasm] | several | - | NODE_1_length_875225_cov_42_562440_631 or NODE_5_length_437881_cov_41_577754_138 | -
Tetracycline transport via TolC system | H+ [periplasm] + Tetracycline [periplasm] => H+ [cytosol] + Tetracycline [extracellular space] | several | - | (NODE_1_length_875225_cov_42_562440_129 and NODE_1_length_875225_cov_42_562440_130 and NODE_1_length_875225_cov_42_562440_131) or (NODE_2_length_738414_cov_42_341736_140 and NODE_2_length_738414_cov_42_341736_141 and NODE_2_length_738414_cov_42_341736_142) or (NODE_3_length_709285_cov_42_703173_402 and NODE_4_length_586607_cov_42_502454_435 and NODE_4_length_586607_cov_42_502454_436) | -
Uridine transport via diffusion (extracellular to periplasm) | Uridine [extracellular space] <=> Uridine [periplasm] | several | - | NODE_2_length_738414_cov_42_341736_351 | -
Vacenic acid  transport via  extracellular to periplasm | Vaccenic acid [extracellular space] => Vaccenic acid [periplasm] | several | - | NODE_1_length_875225_cov_42_562440_631 | -
Vanillin transport via diffusion  extracellular to periplasm | Vanillin [extracellular space] <=> Vanillin [periplasm] | several | - | NODE_3_length_709285_cov_42_703173_483 | -
Vanillate transport via diffusion  extracellular to periplasm | Vanillate [extracellular space] <=> Vanillate [periplasm] | several | - | NODE_3_length_709285_cov_42_703173_483 | -
Novobiocin transport via diffusion (extracellular to periplasm) | Novobiocin [extracellular space] <=> Novobiocin [periplasm] | several | - | none (spontaneous) | -
Novobiocin transport via TolC system | H+ [periplasm] + Novobiocin [periplasm] => H+ [cytosol] + Novobiocin [extracellular space] | several | - | NODE_3_length_709285_cov_42_703173_402 and NODE_4_length_586607_cov_42_502454_435 and NODE_4_length_586607_cov_42_502454_436 | -
Boundary reactions, extracellular space, both ways: 2,5-diketo-D-gluconate; 2-Dehydro-D-gluconate; 3-Oxoadipate; Cis 4 Hydroxy D proline; Trans 4 Hydroxy L proline; 4 Oxopentanoate; 5-Aminopentanoate; 6-Hydroxynicotinate; N-Acetylneuraminate; Silver; Ampicillin; Biliverdin cytosol; Choline sulfate; Trans-Cinnamate; Coniferol; Creatine cytosol; Creatinine; D Leucine; N,N-Dimethylglycine; D-Ornithine; D Tyrosine; D Valine; L Ectoine; Ferulate; Glutarate; Bicarbonate; 5-Methylcytosine; M-Xylene; P-methyltoluene.
Boundary reactions, periplasm, leaves the system: Cellulose (n=4 repeating units); Protoheme.
Boundary reactions, periplasm, both ways: Flavin adenine dinucleotide oxidized; FMN C17H19N4O9P; 3 Hydroxy 4 acetylthiobutanoic acid; Indole 3 acetate; 3 Hydroxy 4Z decenic acid; 3 Hydroxyhexadecanoic acid; 3 Hydroxypentanoic acid; 3 Hydroxy 4 acetylthiobutanoic acid.
Boundary reactions, extracellular space, leaves the system: Maltose; 2 4 6 Trinitrotoluene.